Molybdopterin biosynthesis in Cellulosilyticum lentocellum DSM 5427

Genome GCF_000178835.2 (Clostridia); 3 of 12 orthologous groups present.

- ModA, ABC-type molybdate transport system, periplasmic component (COG0725): CLOLE_RS02450 (WP_013655491.1, 292 aa)
- ModB, ABC-type molybdate transport system, permease component (COG4149): CLOLE_RS02455 (WP_013655492.1, 233 aa)
- MoaB, Molybdopterin adenylyltransferase MoaB/MogA (COG0521; EC 2.7.7.75): CLOLE_RS12940 (WP_013657571.1, 171 aa)
Not found in this genome: ModC (COG4148), MoaA (COG2896), MoaC (COG0315), MoaE (COG0314), MoaD (COG1977), MobA (COG0746), MobB (COG1763), ThiF (COG0476), MoeA (COG0303)
